# D-Amino acid metabolism - Microterricola viridarii
KEGG pathway mvd00470
Organism: Microterricola viridarii (Prokaryotes > Bacteria > Actinomycetota > Microterricola)
Derived from the reference map by orthology, which does not show that the pathway is active here.
Class: Metabolism > Metabolism of other amino acids

Reactions:
- L-Alanine <=> D-Alanine (R00401, EC 5.1.1.1). Catalysed by alanine racemase: AWU67_01200, AWU67_15435.
- D-Alanine => D-Alanyl-D-alanine. ATP + 2 D-Alanine <=> ADP + Orthophosphate + D-Alanyl-D-alanine (R01150, EC 6.3.2.4). Catalysed by D-alanine-D-alanine ligase: AWU67_04000, AWU67_14485.
- L-Aspartate <=> D-Aspartate (R00491, EC 5.1.1.13). Catalysed by aspartate racemase: AWU67_12850.
- D-Glutamine => D-Glutamate. D-Glutamine + H2O <=> D-Glutamate + Ammonia (R01579, EC 3.5.1.2). Catalysed by phosphoribosylformylglycinamidine synthase subunit PurQ / glutaminase: AWU67_16350.
- D-Glutamate => UDP-N-acetylmuramoyl-L-alanyl-D-glutamate. ATP + UDP-N-acetylmuramoyl-L-alanine + D-Glutamate <=> ADP + Orthophosphate + UDP-N-acetylmuramoyl-L-alanyl-D-glutamate (R02783, EC 6.3.2.9). Catalysed by UDP-N-acetylmuramoylalanine--D-glutamate ligase: murD (AWU67_07380).
- L-Glutamate <=> D-Glutamate (R00260, EC 5.1.1.3). Catalysed by glutamate racemase: AWU67_03230.
- D-Phenylalanine => Phenylpyruvate. D-Phenylalanine + H2O + Quinone <=> Phenylpyruvate + Ammonia + Hydroquinone (R01374, EC 1.4.5.1). Catalysed by D-amino-acid dehydrogenase: AWU67_15430.
- L-Proline <=> D-Proline (R01255, EC 5.1.1.4). Catalysed by proline racemase: AWU67_00745.
- LL-2,6-Diaminoheptanedioate <=> meso-2,6-Diaminoheptanedioate (R02735, EC 5.1.1.7). Catalysed by diaminopimelate epimerase: AWU67_08815.
- meso-2,6-Diaminoheptanedioate => L-Lysine. meso-2,6-Diaminoheptanedioate <=> L-Lysine + CO2 (R00451, EC 4.1.1.20). Catalysed by diaminopimelate decarboxylase: AWU67_02675.

Other genes on the map:
- AWU67_10550: glutaminase
